One subsystem of Gut microbiome atlas model msp_0185, a genome-scale metabolic model of unclassified Lachnospiraceae (metagenomic species pangenome msp_0185): 24 reactions.
The model file names no subsystems; reactions are grouped by the subsystem or pathway that their identifiers have in BiGG, VMH, KEGG or MetaCyc, so a group may be only a fragment of its pathway.

reaction | equation | compartment | EC | gene rule | PMID
L-Arginine carboxy-lyase | L-Arginine + H+ -> CO2 + Agmatine | cytosol | 4.1.1.19 | - | -
Agmatine amidinohydrolase | H2O + Agmatine -> Urea + Putrescine | cytosol | 3.5.3.11 | - | -
Acetyl-CoA:alkane-alpha,omega-diamine N-acetyltransferase | Acetyl-CoA + Putrescine -> CoA + H+ + N-Acetylputrescine | cytosol | 2.3.1.57 | - | -
N-Carbamoylputrescine amidohydrolase | H2O + 2 H+ + N-Carbamoylputrescine -> CO2 + NH3 + Putrescine | cytosol | 3.5.1.53 | - | -
L-Proline:NAD+ 5-oxidoreductase | NAD + L-Proline <-> NADH + H+ + 1-Pyrroline-5-carboxylate | cytosol | 1.5.1.2 | - | -
L-Proline:NADP+ 5-oxidoreductase | NADP + L-Proline <-> NADPH + H+ + 1-Pyrroline-5-carboxylate | cytosol | 1.5.1.2 | - | -
4-Aminobutyraldehyde:NAD+ oxidoreductase | H2O + NADP + 4-Aminobutanal -> NADPH + 2 H+ + GABA | cytosol | 1.2.1.3 | - | -
N2-Acetyl-L-ornithine:2-oxoglutarate aminotransferase | 2-Oxoglutarate + N-Acetylornithine <-> L-Glutamate + 2-Acetamido-5-oxopentanoate | cytosol | 2.6.1.11 | - | -
ATP:L-glutamate 5-phosphotransferase | ATP + L-Glutamate + H+ <-> ADP + L-Glutamyl 5-phosphate | cytosol | 2.7.2.11 | - | -
L-Glutamate-5-semialdehyde:NADP+ 5-oxidoreductase (phosphorylationg) | NADP + Phosphate + L-Glutamate5-semialdehyde <-> NADPH + L-Glutamyl 5-phosphate | cytosol | 1.2.1.41 | - | -
Acetyl-CoA:L-glutamate N-acetyltransferase | Acetyl-CoA + L-Glutamate -> CoA + H+ + N-Acetyl-L-glutamate | cytosol | 2.3.1.1 | - | -
N2-Acetyl-L-ornithine:L-glutamate N-acetyltransferase | L-Glutamate + N-Acetylornithine <-> Ornithine + N-Acetyl-L-glutamate | cytosol | 2.3.1.35 | - | -
L-Ornithine carboxy-lyase | Ornithine + H+ -> CO2 + Putrescine | cytosol | 4.1.1.17 | - | -
Carbamoyl-phosphate:L-ornithine carbamoyltransferase | Ornithine + Carbamoylphosphate -> Phosphate + 2 H+ + Citrulline | cytosol | 2.1.3.3 | - | -
L-Arginine,NADPH:oxygen oxidoreductase (nitric-oxide-forming) | 3 NADPH + 4 O2 + 2 L-Arginine + 3 H+ <-> 4 H2O + 3 NADP + 2 Citrulline + 2 NO | cytosol | 1.14.13.39 | - | -
ATP:N-acetyl-L-glutamate 5-phosphotransferase | ATP + H+ + N-Acetyl-L-glutamate <-> ADP + n-acetylglutamyl-phosphate | cytosol | 2.7.2.8 | - | -
N-Acetyl-L-glutamate-5-semialdehyde:NADP+ 5-oxidoreductase | NADP + Phosphate + 2-Acetamido-5-oxopentanoate <-> NADPH + n-acetylglutamyl-phosphate | cytosol | 1.2.1.38 | - | -
4-aminobutanal:NAD+ 1-oxidoreductase | H2O + NAD + 4-Aminobutanal -> NADH + 2 H+ + GABA | cytosol | 1.2.1.19, 1.2.1.3 | - | -
D-Proline:oxygen oxidoreductase (deaminating) | O2 + D-Proline -> H2O2 + 1-Pyrroline-2-carboxylate | cytosol | 1.4.3.3 | - | -
trans-4-Hydroxy-L-proline:NAD+ 5-oxidoreductase | NAD + trans-4-Hydroxy-L-proline <-> NADH + H+ + 3-Hydroxy-L-1-pyrroline-5-carboxylate | cytosol | 1.5.1.2, 1.5.1.12 | - | -
trans-4-Hydroxy-L-proline:NADP+ 5-oxidoreductase | NADP + trans-4-Hydroxy-L-proline <-> NADPH + H+ + 3-Hydroxy-L-1-pyrroline-5-carboxylate | cytosol | 1.5.1.2, 1.5.1.12 | - | -
cis-4-Hydroxy-D-proline:oxygen oxidoreductase (deaminating) | O2 + cis-4-Hydroxy-D-proline -> H2O2 + 1-Pyrroline-4-hydroxy-2-carboxylate | cytosol | 1.4.3.3 | - | -
N4-Acetylaminobutanal:NAD+ oxidoreductase | H2O + NAD + N4-Acetylaminobutanal -> NADH + 2 H+ + 4-Acetamidobutanoate | cytosol | 1.2.1.3 | - | -
D-Aspartate:2-oxoglutarate aminotransferase | D-Aspartate + 4-Hydroxy-2-oxoglutarate <-> Oxaloacetate + 4-Hydroxy-L-glutamate | cytosol | 2.6.1.21 | - | -

Subsystem: Arginine and proline metabolism